A KEGG organism pathway
Organism: Flavobacterium humidisoli (Prokaryotes > Bacteria > Bacteroidota > Flavobacterium)
Projected from a reference pathway through KEGG orthologs, so not all of it need apply to this organism.

## Genes
- M0M44_21325: M15 family metallopeptidase [K08641; EC 3.4.13.22]
- M0M44_14610: D-alanine--D-alanine ligase [K01921; EC 6.3.2.4]
- M0M44_06805: bifunctional UDP-N-acetylmuramoyl-tripeptide:D-alanyl-D-alanine ligase/alanine racemase [K01798; EC 5.1.1.1, 6.3.2.10]
- murF (M0M44_08005): UDP-N-acetylmuramoyl-tripeptide--D-alanyl-D-alanine ligase [K01929; EC 6.3.2.10]
- mraY (M0M44_09300): phospho-N-acetylmuramoyl-pentapeptide-transferase [K01000; EC 2.7.8.13]
- murG (M0M44_09320): undecaprenyldiphospho-muramoylpentapeptide beta-N-acetylglucosaminyltransferase [K02563; EC 2.4.1.227]

The pathway described above: Vancomycin resistance - Flavobacterium humidisoli
KEGG pathway fhu01502
Class: Human Diseases > Drug resistance: antimicrobial
